Organism: [Clostridium] innocuum 2959
Category: Metabolic
Propagated by homology from PW001021

Description:
Fatty acid oxidation is also known as beta-oxidation. Fatty acids are an important energy source because they are anhydrous and can be reduced. Fatty acids are good sources of energy as they yield more energy than carbohydrates. The fatty acid oxidation pathway degrades fatty acids into acetyl-CoA under anaerobic and aerobic conditions. Enzymes of this pathway can process short and long chain fatty acids. The first step in the pathway is the conversion of acyl-CoA to enoyl-CoA. The pathway continues in a cycle, each turn removing two carbon atoms from the input acyl-CoA to produce acetyl-CoA. Each turn also produces NADH.

Proteins:
Acetyl-CoA acetyltransferase; 3-hydroxybutyryl-CoA dehydrogenase

Genes in the diagram:
HMPREF1094_04585, HMPREF1094_01078, HMPREF1094_04591, HMPREF1094_04590, HMPREF1094_04586

Compounds and other labels in the diagram:
(2E)-Tetradecenoyl-CoA; 3-Hydroxybutyryl-CoA; 3-Hydroxytetradecanoyl-CoA; 3-Oxotetradecanoyl-CoA; Acetyl-CoA; Adenosine monophosphate; Adenosine triphosphate; an oxidized electron-transfer flavoprotein ; Coenzyme A; Fatty acid; Hydrogen Ion; Lauroyl-CoA; Myristic acid; NAD; NADH; Protein; Reduced electron-transfer flavoprotein; Tetradecanoyl-CoA ; Water

Reactions among these elements:
1. Tetradecanoyl-CoA  + Hydrogen Ion + an oxidized electron-transfer flavoprotein  => Reduced electron-transfer flavoprotein + (2E)-Tetradecenoyl-CoA

Pathway: Fatty Acid Oxidation (Myristate) (PW380765)